# Ndufa4
Organism: Mus musculus (translated from human by orthology)
Evidence: text mining, prediction, high-throughput screens or automatic expansion of pathway diagrams; not curated as such by hand
Identifier: Q62425
Protein name: Cytochrome c oxidase subunit FA4

Text-mined or predicted regulation:
- Transcription factors without a cited paper, each regulates transcription of Ndufa4: Cebpa, E2f1, E2f4, Egr1, Ets1, Foxa1, Mitf, Tfap2c [PAZAR, DoRothEA confidence D]; Max [ENCODE-proximal]; Tead2 [ReMap, DoRothEA confidence D]